# Glycosaminoglycan biosynthesis - heparan sulfate / heparin - Pogoniulus pusillus (red-fronted tinkerbird)
KEGG pathway ppus00534
Organism: Pogoniulus pusillus (red-fronted tinkerbird) (Eukaryotes > Animals > Birds > other Telluraves)
Genes are placed on KEGG's reference pathway by orthology. The organism may not use every step.
Only part of this genome's gene assignments is listed here.
Class: Metabolism > Glycan biosynthesis and metabolism

[Glycosaminoglycan biosynthesis, heparan sulfate backbone (module M00059, complete in this genome)]
1. (Gal)2 (GlcA)1 (Xyl)1 (Ser)1 => (Gal)2 (GlcA)1 (GlcNAc)1 (Xyl)1 (Ser)1. UDP-N-acetyl-D-glucosamine + G00157 <=> UDP + G00162 (R05930, EC 2.4.1.223). Catalysed by alpha-1,4-N-acetylglucosaminyltransferase EXTL2: EXTL2 (135177291); alpha-1,4-N-acetylglucosaminyltransferase EXTL3: EXTL3 (135177027).
2. (Gal)2 (GlcA)1 (GlcNAc)1 (Xyl)1 (Ser)1 => (Gal)2 (GlcA)2 (GlcNAc)1 (Xyl)1 (Ser)1. UDP-D-glucuronate + G00162 <=> UDP + G00163 (R05935, EC 2.4.1.225). Catalysed by glucuronyl/N-acetylglucosaminyl transferase EXT1: EXT1 (135181208), EXTL1 (135190941); glucuronyl/N-acetylglucosaminyl transferase EXT2: EXT2 (135180185).
3. (Gal)2 (GlcA)2 (GlcNAc)1 (Xyl)1 (Ser)1 => (Gal)2 (GlcA)2 (GlcNAc)2 (Xyl)1 (Ser)1. UDP-N-acetyl-D-glucosamine + G00163 <=> UDP + G00164 (R05936, EC 2.4.1.224). Catalysed by alpha-1,4-N-acetylglucosaminyltransferase EXTL3: EXTL3.

[Glycosaminoglycan biosynthesis, linkage tetrasaccharide (module M00057, partly present)]
1. [Protein]-L-serine => (Xyl)1 (Ser)1. UDP-D-xylose + [Protein]-L-serine <=> UDP + G00154 (R05925, EC 2.4.2.26). Catalysed by protein xylosyltransferase: XYLT2 (135179088), XYLT1 (135180970).
2. (Xyl)1 (Ser)1 => (Gal)1 (Xyl)1 (Ser)1. UDP-D-galactose + G00154 <=> UDP + G00155 (R05926, EC 2.4.1.133). Catalysed by xylosylprotein 4-beta-galactosyltransferase: B4GALT7 (135185265).
3. (Gal)1 (Xyl)1 (Ser)1 => (Gal)2 (Xyl)1 (Ser)1. UDP-D-galactose + G00155 <=> UDP + G00156 (R05927, EC 2.4.1.134). Catalysed by galactosylxylosylprotein 3-beta-galactosyltransferase: B3GALT6 (135190480).
4. (Gal)2 (Xyl)1 (Ser)1 => (Gal)2 (GlcA)1 (Xyl)1 (Ser)1. Reaction R05928.

[Further reactions]
- G00164 + UDP-D-glucuronate <=> G00165 + UDP (R10138, EC 2.4.1.225). Catalysed by glucuronyl/N-acetylglucosaminyl transferase EXT1: EXT1, EXTL1; glucuronyl/N-acetylglucosaminyl transferase EXT2: EXT2.
- G00165 + UDP-N-acetyl-D-glucosamine <=> G13062 + UDP (R10139, EC 2.4.1.224). Catalysed by glucuronyl/N-acetylglucosaminyl transferase EXT1: EXT1, EXTL1; glucuronyl/N-acetylglucosaminyl transferase EXT2: EXT2.

[Other genes on the map]
- GLCE (135183072): heparosan-N-sulfate-glucuronate 5-epimerase [K01793; EC 5.1.3.17]
- HS2ST1 (135177644): heparan sulfate 2-O-sulfotransferase HS2ST1 [K02513; EC 2.8.2.-]
- HS6ST1 (135186982): heparan sulfate 6-O-sulfotransferase HS6ST1 [K02514; EC 2.8.2.-]
- NDST1 (135185366): heparan sulfate N-deacetylase/N-sulfotransferase NDST1 [K02576; EC 3.5.1.-, 2.8.2.8]
- NDST2 (135176166): heparan sulfate N-deacetylase/N-sulfotransferase NDST2 [K02577; EC 3.5.1.-, 2.8.2.8]
- 135178711: heparan sulfate N-deacetylase/N-sulfotransferase NDST3 [K02578; EC 3.5.1.-, 2.8.2.8]
- 135178707: heparan sulfate N-deacetylase/N-sulfotransferase NDST4 [K02579; EC 3.5.1.-, 2.8.2.8]
- HS3ST2 (135180662): [heparan sulfate]-glucosamine 3-sulfotransferase 2 [K07808; EC 2.8.2.29]
- HS6ST2 (135183850): heparan sulfate 6-O-sulfotransferase HS6ST2 [K08102; EC 2.8.2.-]
- HS6ST3 (135175567): heparan sulfate 6-O-sulfotransferase HS6ST3 [K08103; EC 2.8.2.-]
- HS3ST5 (135189633): [heparan sulfate]-glucosamine 3-sulfotransferase 5 [K08104; EC 2.8.2.23]

[Modules complete in this genome]
- Glycosaminoglycan biosynthesis, heparan sulfate backbone (M00059)
